Uncharacterized Protein (Uncharacterized protein, Phos10352, UniProt M9PJJ5)

Organism: Drosophila melanogaster
EC: 3.1.3.-, 3.1.3.16, 3.1.3.41

Reactions catalysed
Farnesyl pyrophosphate + 2 Water <=> (2E,6E)-Farnesol + 2 Phosphate